Homologous recombination - Brevundimonas goettingensis
KEGG pathway bgoe03440
Organism: Brevundimonas goettingensis (Prokaryotes > Bacteria > Alphaproteobacteria > Brevundimonas)
Genes are placed on KEGG's reference pathway by orthology. The organism may not use every step.
Class: Genetic Information Processing > Replication and repair

Genes:
- recJ (IFJ75_05725): single-stranded-DNA-specific exonuclease RecJ [K07462; EC 3.1.-.-]
- IFJ75_08265: single-stranded DNA-binding protein [K03111]
- IFJ75_08270: hypothetical protein [K03111]
- ssb (IFJ75_11865): single-stranded DNA-binding protein [K03111]
- recF (IFJ75_00020): DNA replication/repair protein RecF [K03629]
- recO (IFJ75_07845): DNA repair protein RecO [K03584]
- recR (IFJ75_19215): recombination protein RecR [K06187]
- recA (IFJ75_00985): recombinase RecA [K03553]
- polA (IFJ75_14655): DNA polymerase I [K02335; EC 2.7.7.7]
- ruvA (IFJ75_00095): Holliday junction branch migration protein RuvA [K03550]
- ruvB (IFJ75_00100): Holliday junction branch migration DNA helicase RuvB [K03551; EC 5.6.2.4]
- ruvC (IFJ75_00090): crossover junction endodeoxyribonuclease RuvC [K01159; EC 3.1.21.10]
- recG (IFJ75_07810): ATP-dependent DNA helicase RecG [K03655; EC 5.6.2.4]
- dnaE (IFJ75_07035): DNA polymerase III subunit alpha [K02337; EC 2.7.7.7]
- IFJ75_00010: DNA polymerase III subunit beta [K02338; EC 2.7.7.7]
- IFJ75_19200: DNA polymerase III subunit gamma/tau [K02343; EC 2.7.7.7]
- IFJ75_17755: DNA polymerase III subunit delta [K02340; EC 2.7.7.7]
- IFJ75_06785: DNA polymerase III subunit delta' [K02341; EC 2.7.7.7]
- dnaQ (IFJ75_17150): DNA polymerase III subunit epsilon [K02342; EC 2.7.7.7]
- IFJ75_08815: DNA polymerase III subunit chi [K02339; EC 2.7.7.7]
- IFJ75_15605: primosomal protein N' [K04066; EC 5.6.2.4]
